A KEGG organism pathway
Organism: Streptomyces changanensis (Prokaryotes > Bacteria > Actinomycetota > Streptomyces)
Projected from a reference pathway through KEGG orthologs, so not all of it need apply to this organism.

Reactions:
Daidzin => Daidzein. Daidzin + H2O <=> Daidzein + beta-D-Glucose (R13051, EC 3.2.1.21). Catalysed by beta-glucosidase: NRO40_01505, NRO40_02290, NRO40_08705, NRO40_25720; beta-glucosidase: NRO40_10455, NRO40_23060, NRO40_25290, NRO40_25695, NRO40_27345.
Genistin => Genistein. Genistin + H2O <=> Genistein + beta-D-Glucose (R13052, EC 3.2.1.21). Catalysed by beta-glucosidase: NRO40_01505, NRO40_02290, NRO40_08705, NRO40_25720; beta-glucosidase: NRO40_10455, NRO40_23060, NRO40_25290, NRO40_25695, NRO40_27345.
Isoquercitrin => Quercetin. Isoquercitrin + H2O <=> Quercetin + beta-D-Glucose (R13065, EC 3.2.1.21). Catalysed by beta-glucosidase: NRO40_01505, NRO40_02290, NRO40_08705, NRO40_25720; beta-glucosidase: NRO40_10455, NRO40_23060, NRO40_25290, NRO40_25695, NRO40_27345.
Naringenin 7-O-beta-D-glucoside => Naringenin. Naringenin 7-O-beta-D-glucoside + H2O <=> Naringenin + beta-D-Glucose (R13081, EC 3.2.1.21). Catalysed by beta-glucosidase: NRO40_01505, NRO40_02290, NRO40_08705, NRO40_25720; beta-glucosidase: NRO40_10455, NRO40_23060, NRO40_25290, NRO40_25695, NRO40_27345.

This pathway is Degradation of flavonoids - Streptomyces changanensis.
KEGG pathway schg00946
Class: Metabolism > Biosynthesis of other secondary metabolites

Flavonoids are polyphenolic compounds with the C6-C3-C6 skeleton structure. Natural flavonoids, including their O-glycoside and C-glycoside forms, are synthesized as plant secondary metabolites and thus ubiquitously found in foods of plant origin. Because of the potential health benefits of dietary flavonoids, there has been much interest in characterizing the involvement of gut microbiome and identifying key metabolites and their interactions. For example, equol metabolized from soy products is known to have estrogenic activity.
